A KEGG organism pathway
Organism: Poriferisphaera corsica (Prokaryotes > Bacteria > Planctomycetota > Poriferisphaera)
The steps and any description are KEGG's general ones. This genome's genes are matched to them by orthology.

[Reaction sequence 1]
Step 1: L-Glutamyl-tRNA(Glu) => (S)-4-Amino-5-oxopentanoate. L-Glutamyl-tRNA(Glu) + NADPH + H+ <=> (S)-4-Amino-5-oxopentanoate + tRNA(Glu) + NADP+ (R04109, EC 1.2.1.70). Catalysed by glutamyl-tRNA reductase: hemA (KS4_17580).
Step 2: (S)-4-Amino-5-oxopentanoate => 5-Aminolevulinate. 5-Aminolevulinate <=> (S)-4-Amino-5-oxopentanoate (R02272, EC 5.4.3.8). Catalysed by glutamate-1-semialdehyde 2,1-aminomutase: hemL (KS4_05610).
Step 3: 5-Aminolevulinate => Porphobilinogen. 2 5-Aminolevulinate <=> Porphobilinogen + 2 H2O (R00036, EC 4.2.1.24). Catalysed by porphobilinogen synthase: hemB (KS4_28290).
Step 4: Porphobilinogen => Hydroxymethylbilane. 4 Porphobilinogen + H2O <=> Hydroxymethylbilane + 4 Ammonia (R00084, EC 2.5.1.61). Catalysed by hydroxymethylbilane synthase: hemC (KS4_32490).
Step 5: Hydroxymethylbilane => Uroporphyrinogen III. Hydroxymethylbilane <=> Uroporphyrinogen III + H2O (R03165, EC 4.2.1.75). Catalysed by uroporphyrinogen III methyltransferase / synthase: nasF (KS4_18500).
Step 6: Uroporphyrinogen III => Precorrin 2. 2 S-Adenosyl-L-methionine + Uroporphyrinogen III <=> 2 S-Adenosyl-L-homocysteine + Precorrin 2 (R03194, EC 2.1.1.107). Catalysed by uroporphyrinogen III methyltransferase / synthase: nasF.
Step 7: Precorrin 2 => Sirohydrochlorin. Precorrin 2 + NAD+ <=> Sirohydrochlorin + NADH + H+ (R03947, EC 1.3.1.76). Catalysed by precorrin-2 dehydrogenase: sirC (KS4_17600).
Step 8: Sirohydrochlorin => Siroheme. Siroheme + 2 H+ <=> Fe2+ + Sirohydrochlorin (R02864, EC 4.99.1.4). Catalysed by sirohydrochlorin ferrochelatase: cbiX_2 (KS4_35200).

[Reaction sequence 2 (genes listed for only part of it)]
Step 1: Siroheme => 12,18-Didecarboxysiroheme. Reaction R12000. No gene is listed for this step.
Step 2: 12,18-Didecarboxysiroheme <=> Fe-coproporphyrin III (R12001). Catalysed by Fe-coproporphyrin III synthase: chuR (KS4_07580).
Step 3: Fe-coproporphyrin III => Heme. Fe-coproporphyrin III + 2 S-Adenosyl-L-methionine <=> Heme + 2 CO2 + 2 5'-Deoxyadenosine + 2 L-Methionine (R12002, EC 1.3.98.6). Catalysed by AdoMet-dependent heme synthase: albA_1 (KS4_07590).

[Further reactions]
* L-Glutamate => L-Glutamyl-tRNA(Glu). tRNA(Glu) + L-Glutamate + ATP <=> L-Glutamyl-tRNA(Glu) + Diphosphate + AMP (R05578, EC 6.1.1.17). Catalysed by glutamyl-tRNA synthetase: gltX_1 (KS4_11400), gltX_2 (KS4_16210).
* Cob(II)yrinate a,c diamide => Adenosyl cobyrinate a,c diamide. 2 ATP + 2 Cob(II)yrinate a,c diamide + [Reduced NADPH---hemoprotein reductase] <=> 2 Triphosphate + 2 Adenosyl cobyrinate a,c diamide + [Oxidized NADPH---hemoprotein reductase] (R12184, EC 2.5.1.17). Catalysed by cob(I)alamin adenosyltransferase: yvqK (KS4_15870).
* Cob(I)yrinate a,c diamide => Adenosyl cobyrinate a,c diamide. Cob(I)yrinate a,c diamide + ATP <=> Adenosyl cobyrinate a,c diamide + Triphosphate (R05220, EC 2.5.1.17). Catalysed by cob(I)alamin adenosyltransferase: yvqK.
* Heme => Heme O. Heme + H2O + trans,trans-Farnesyl diphosphate <=> Heme O + Diphosphate (R07411, EC 2.5.1.141). Catalysed by heme o synthase: ctaB2 (KS4_17070).
* Heme O => Heme A. Heme O + H2O + 2 Acceptor <=> Heme A + 2 Reduced acceptor (R07412, EC 1.17.99.9). Catalysed by heme a synthase: ctaA (KS4_17060).
* Heme => Biliverdin + Fe2+. Heme + 6 Reduced ferredoxin + 3 Oxygen + 6 H+ <=> Biliverdin + Fe2+ + CO + 6 Oxidized ferredoxin + 3 H2O (R11579, EC 1.14.15.20). Catalysed by heme oxygenase (biliverdin-producing, ferredoxin): KS4_22020.
* Cob(I)alamin => Cobamide coenzyme. ATP + Cob(I)alamin <=> Triphosphate + Cobamide coenzyme (R01492, EC 2.5.1.17). Catalysed by cob(I)alamin adenosyltransferase: yvqK.
* Cobinamide => Adenosyl cobinamide. ATP + Cobinamide <=> Triphosphate + Adenosyl cobinamide (R07268, EC 2.5.1.17). Catalysed by cob(I)alamin adenosyltransferase: yvqK.

The pathway described above: Porphyrin metabolism - Poriferisphaera corsica
KEGG pathway pcor00860
Class: Metabolism > Metabolism of cofactors and vitamins

[Modules complete in this genome]
* Siroheme biosynthesis, glutamyl-tRNA => siroheme (M00846)
